Protoporphyrin-IX biosynthesis in Thermovibrio ammonificans HB-1

Class: Porphyrin-containing compound metabolism. Proteins placed by automatic annotation (unreviewed entries).

Sub-pathway: 5-aminolevulinate from L-glutamyl-tRNA(Glu)
Step 1 of 2: glutamyl-tRNA reductase (EC 1.2.1.70). Genes: hemA (Theam_0507, E8T5K4)
  (S)-4-amino-5-oxopentanoate + tRNA(Glu) + NADP(+) = L-glutamyl-tRNA(Glu) + NADPH + H(+) [RHEA:12344]
Step 2 of 2: glutamate-1-semialdehyde 2,1-aminomutase (EC 5.4.3.8). Genes: hemL (Theam_1600, E8T525)
  (S)-4-amino-5-oxopentanoate = 5-aminolevulinate [RHEA:14265]

Sub-pathway: coproporphyrinogen-III from 5-aminolevulinate
Step 1 of 4: porphobilinogen synthase (EC 4.2.1.24). Genes: Theam_0520 (E8T5L7)
  2 5-aminolevulinate = porphobilinogen + 2 H2O + H(+) [RHEA:24064]
Step 2 of 4: hydroxymethylbilane synthase (EC 2.5.1.61). Genes: hemC (Theam_0506, E8T5K3)
  4 porphobilinogen + H2O = hydroxymethylbilane + 4 NH4(+) [RHEA:13185]
Step 3 of 4: uroporphyrinogen-III synthase (EC 4.2.1.75). Genes: Theam_0505 (E8T5K2)
  hydroxymethylbilane = uroporphyrinogen III + H2O [RHEA:18965]
Step 4 of 4: uroporphyrinogen decarboxylase (EC 4.1.1.37). Genes: hemE (Theam_1106, E8T2H7)
  uroporphyrinogen III + 4 H(+) = coproporphyrinogen III + 4 CO2 [RHEA:19865]
